Methionine Metabolism in Pseudoalteromonas espejiana ATCC 29659
Subsystem of EMBL GEMs Pseudoalteromonas espejiana ATCC 29659, a genome-scale metabolic model of Pseudoalteromonas espejiana ATCC 29659. It holds 17 reactions and 16 genes.
The model file names no subsystems; reactions are grouped by the subsystem or pathway that their identifiers have in BiGG, VMH, KEGG or MetaCyc, so a group may be only a fragment of its pathway.

1. Homoserine O trans acetylase, EC 2.3.1.31
   Acetyl-CoA + L-Homoserine ⇌ CoA + O Acetyl L homoserine  (cytosol)

2. O acetylhomoserine  thiol  lyase, EC 2.5.1.49
   Hydrogen sulfide + O Acetyl L homoserine → Acetate + H+ + L-Homocysteine  (cytosol)
   Genes: WP_089349743.1

3. Adenosylhomocysteinase, EC 3.3.1.1
   S-Adenosyl-L-homocysteine + H2O ⇌ Adenosine + L-Homocysteine  (cytosol)

4. Homocysteine S-methyltransferase, EC 2.1.1.10
   S-Adenosyl-L-methionine + L-Homocysteine → S-Adenosyl-L-homocysteine + H+ + L-Methionine  (cytosol)
   Genes: WP_089349015.1

5. S-adenosylhomocysteine nucleosidase, EC 3.2.2.9
   S-Adenosyl-L-homocysteine + H2O → Adenine + S-Ribosyl-L-homocysteine  (cytosol)
   Genes: WP_089346762.1 or WP_089349343.1

6. Cytosine 5 methyltransferase, EC 2.1.1.37
   S-Adenosyl-L-methionine + Cytosine ⇌ S-Adenosyl-L-homocysteine + H+ + 5-Methylcytosine  (cytosol)

7. Methionine adenosyltransferase, EC 2.5.1.6
   ATP + H2O + L-Methionine → S-Adenosyl-L-methionine + Phosphate + Diphosphate  (cytosol)
   Genes: WP_004586168.1

8. Methionine g lyase, EC 4.4.1.11
   H2O + L-Methionine → 2-Oxobutanoate + Ammonium + Methanethiol  (cytosol)
   Genes: WP_089348181.1

9. Methionine oxidation (spontaneous)
   Hydrogen peroxide + L-Methionine → H2O + L-Methionine Sulfoxide  (cytosol)
   Genes: none (spontaneous)

10. L-methionine-S-oxide reductase, EC 1.8.4.14
   L-Methionine Sulfoxide + Reduced thioredoxin → H2O + L-Methionine + Oxidized thioredoxin  (cytosol)
   Genes: WP_089346957.1 or WP_089347949.1 or (WP_002960942.1 and WP_089347602.1)

11. Methionine oxidation 2 (spontaneous)
   Hydrogen peroxide + L-Methionine → H2O + L-methionine-R-sulfoxide  (cytosol)
   Genes: none (spontaneous)

12. L-methionine-R-sulfoxide reductase, EC 1.8.4.14
   L-methionine-R-sulfoxide + Reduced thioredoxin → H2O + L-Methionine + Oxidized thioredoxin  (cytosol)
   Genes: WP_089347949.1 or (WP_002960942.1 and WP_089348103.1)

13. Methionine synthase, EC 2.1.1.13
   5-Methyltetrahydrofolate + L-Homocysteine → H+ + L-Methionine + 5,6,7,8-Tetrahydrofolate  (cytosol)
   Genes: WP_089347006.1 or WP_089347007.1

14. METS, EC 2.1.1.13
   5-Methyltetrahydrofolate + L-Homocysteine → L-Methionine + 5,6,7,8-Tetrahydrofolate  (cytosol)
   Genes: WP_089347007.1

15. Homoserine O-succinyltransferase, EC 2.3.1.46
   L-Homoserine + Succinyl-CoA → CoA + O-Succinyl-L-homoserine  (cytosol)
   Genes: WP_089347005.1

16. O-succinylhomoserine lyase (L-cysteine), EC 2.5.1.48
   L-Cysteine + O-Succinyl-L-homoserine → L-Cystathionine + H+ + Succinate  (cytosol)
   Genes: WP_089346483.1

17. Cystathionine b-lyase, EC 4.4.1.8
   L-Cystathionine + H2O → L-Homocysteine + Ammonium + Pyruvate  (cytosol)
   Genes: WP_089347280.1

Genes: WP_089346762.1, WP_089349343.1, WP_089349743.1, WP_089347280.1, WP_089349015.1, WP_089347005.1, WP_004586168.1, WP_089348181.1, WP_089347006.1, WP_089347007.1, WP_089346957.1, WP_089347949.1, WP_002960942.1, WP_089347602.1, WP_089348103.1, WP_089346483.1